MapMan bin: RNA processing > organelle machinery > RNA modification > rRNA methylation
Species: Avicennia marina
Database: MapMan bin assignment (PLAZA 5.0)
Identifier: 16.11.3.2
Parent bin: RNA processing > organelle machinery > RNA modification
Child terms with annotated genes: RNA processing > organelle machinery > RNA modification > rRNA methylation > rRNA methyltransferase (CMAL) (1)

RNA processing > organelle machinery > RNA modification > rRNA methylation > rRNA methyltransferase (CMAL) (1):
- MSTRG.25808
